Pathway: Cysteine and methionine metabolism - Chroicocephalus ridibundus (black-headed gull)
KEGG pathway crid00270
Organism: Chroicocephalus ridibundus (black-headed gull) (Eukaryotes > Animals > Birds > other Neoaves)
Genes are placed on KEGG's reference pathway by orthology. The organism may not use every step.
Only part of this genome's gene assignments is listed here.
Class: Metabolism > Amino acid metabolism

[Methionine salvage pathway (module M00034, complete in this genome)]
(1) L-Methionine => S-Adenosyl-L-methionine. Orthophosphate + Diphosphate + S-Adenosyl-L-methionine <=> ATP + L-Methionine + H2O (R00177, EC 2.5.1.6). Catalysed by S-adenosylmethionine synthetase: 134508860, MAT1A (134517133), MAT2B (134521895), MAT2A (134526583).
(2) S-Adenosyl-L-methionine => S-Adenosylmethioninamine. S-Adenosyl-L-methionine + H+ <=> S-Adenosylmethioninamine + CO2 (R00178, EC 4.1.1.50). Catalysed by S-adenosylmethionine decarboxylase: AMD1 (134513309).
(3) S-Adenosylmethioninamine => 5'-Methylthioadenosine. S-Adenosylmethioninamine + Putrescine <=> 5'-Methylthioadenosine + Spermidine (R01920, EC 2.5.1.16). Catalysed by spermidine synthase: SRM (134524067).
(4) 5'-Methylthioadenosine => 5-Methylthio-D-ribose. Reaction R01401.
(5) 5-Methylthio-D-ribose => S-Methyl-5-thio-D-ribose 1-phosphate. Reaction R04143.
  Alternative to steps 4-5: 5'-Methylthioadenosine => S-Methyl-5-thio-D-ribose 1-phosphate. 5'-Methylthioadenosine + Orthophosphate <=> Adenine + S-Methyl-5-thio-D-ribose 1-phosphate (R01402, EC 2.4.2.28). Catalysed by 5'-methylthioadenosine phosphorylase: MTAP (134508808); purine-nucleoside/S-methyl-5'-thioadenosine phosphorylase / adenosine deaminase: LACC1 (134519060).
(6) S-Methyl-5-thio-D-ribose 1-phosphate <=> S-Methyl-5-thio-D-ribulose 1-phosphate (R04420, EC 5.3.1.23). Catalysed by methylthioribose-1-phosphate isomerase: MRI1 (134509507).
(7) S-Methyl-5-thio-D-ribulose 1-phosphate => 2,3-Diketo-5-methylthiopentyl-1-phosphate. S-Methyl-5-thio-D-ribulose 1-phosphate <=> 2,3-Diketo-5-methylthiopentyl-1-phosphate + H2O (R07392, EC 4.2.1.109). Catalysed by methylthioribulose-1-phosphate dehydratase: APIP (134514470).
(8) 2,3-Diketo-5-methylthiopentyl-1-phosphate => 2-Hydroxy-3-keto-5-methylthiopentenyl-1-phosphate. Reaction R07393.
(9) 2-Hydroxy-3-keto-5-methylthiopentenyl-1-phosphate => 1,2-Dihydroxy-5-(methylthio)pent-1-en-3-one. Reaction R07394.
  Alternative to steps 8-9: 2,3-Diketo-5-methylthiopentyl-1-phosphate => 1,2-Dihydroxy-5-(methylthio)pent-1-en-3-one. 2,3-Diketo-5-methylthiopentyl-1-phosphate + H2O <=> 1,2-Dihydroxy-5-(methylthio)pent-1-en-3-one + Orthophosphate (R07395, EC 3.1.3.77). Catalysed by enolase-phosphatase E1: ENOPH1 (134515787).
(10) 1,2-Dihydroxy-5-(methylthio)pent-1-en-3-one => 4-Methylthio-2-oxobutanoic acid. 1,2-Dihydroxy-5-(methylthio)pent-1-en-3-one + Oxygen <=> 4-Methylthio-2-oxobutanoic acid + Formate (R07364, EC 1.13.11.54). Catalysed by 1,2-dihydroxy-3-keto-5-methylthiopentene dioxygenase: ADI1 (134513532).
(11) 4-Methylthio-2-oxobutanoic acid => L-Methionine. 4-Methylthio-2-oxobutanoic acid + L-Glutamate <=> L-Methionine + 2-Oxoglutarate (R07396, EC 2.6.1.5). Catalysed by tyrosine aminotransferase: TAT (134515707).

[Methionine degradation (module M00035, partly present)]
(1) L-Methionine => S-Adenosyl-L-methionine. Reaction R00177 (134508860, MAT1A, MAT2B, MAT2A), as in step 1 of module M00034.
(2) S-Adenosyl-L-methionine => S-Adenosyl-L-homocysteine. S-Adenosyl-L-methionine + DNA cytosine <=> S-Adenosyl-L-homocysteine + 5-Methylcytosine in DNA (R04858, EC 2.1.1.37). Catalysed by DNA (cytosine-5)-methyltransferase 1: DNMT1 (134507928); DNA (cytosine-5)-methyltransferase 3: DNMT3A (134513708).
(3) S-Adenosyl-L-homocysteine => L-Homocysteine. S-Adenosyl-L-homocysteine + H2O <=> Adenosine + L-Homocysteine (R00192, EC 3.13.2.1). Catalysed by adenosylhomocysteinase: AHCYL2 (134510448), AHCY (134522444), AHCYL1 (134525747).
(4) L-Serine + L-Homocysteine => L-Cystathionine. Reaction R01290.

[Further reactions]
  L-Cystathionine => L-Homocysteine. L-Cystathionine + H2O <=> L-Homocysteine + Ammonia + Pyruvate (R01286, EC 4.4.1.13). Catalysed by kynurenine---oxoglutarate transaminase / cysteine-S-conjugate beta-lyase / glutamine---phenylpyruvate transaminase: KYAT3 (134519580).
  L-Homocysteine => L-Methionine. 5-Methyltetrahydrofolate + L-Homocysteine <=> Tetrahydrofolate + L-Methionine (R00946, EC 2.1.1.13). Catalysed by 5-methyltetrahydrofolate--homocysteine methyltransferase: MTR (134512995).
  L-Cystathionine <=> L-Cysteine. L-Cystathionine + H2O <=> L-Cysteine + Ammonia + 2-Oxobutanoate (R01001, EC 4.4.1.1). Catalysed by cystathionine gamma-lyase: CTH (134519948).
  4-Methylthio-2-oxobutanoic acid => L-Methionine. L-Methionine + H2O + Oxygen <=> 4-Methylthio-2-oxobutanoic acid + Ammonia + Hydrogen peroxide (R00648, EC 1.4.3.2). Catalysed by L-amino-acid oxidase: IL4I1 (134507808).
  S-Adenosyl-L-methionine => S-Adenosyl-L-homocysteine. S-Adenosyl-L-methionine + Glycine <=> S-Adenosyl-L-homocysteine + Sarcosine (R00367, EC 2.1.1.20). Catalysed by glycine N-methyltransferase: GNMT (134512567).
  S-Adenosylmethioninamine => 5'-Methylthioadenosine. S-Adenosylmethioninamine + Spermidine <=> 5'-Methylthioadenosine + Spermine (R02869, EC 2.5.1.22). Catalysed by spermine synthase: SMS (134519223).
  1,2-Dihydroxy-5-(methylthio)pent-1-en-3-one => 3-(Methylthio)propanoate. 1,2-Dihydroxy-5-(methylthio)pent-1-en-3-one + Oxygen <=> 3-(Methylthio)propanoate + Formate + CO (R07363, EC 1.13.11.53). Catalysed by 1,2-dihydroxy-3-keto-5-methylthiopentene dioxygenase: ADI1.
  L-Homocysteine => L-Methionine. Betaine + L-Homocysteine <=> N,N-Dimethylglycine + L-Methionine (R02821, EC 2.1.1.5). Catalysed by betaine-homocysteine S-methyltransferase: 134508626.
  2-Oxobutanoate <=> (S)-2-Aminobutanoate. (S)-2-Aminobutanoate + 2-Oxoglutarate <=> 2-Oxobutanoate + L-Glutamate (R10991, EC 2.6.1.42). Catalysed by branched-chain amino acid aminotransferase: BCAT1 (134526335).
  (S)-2-Aminobutanoate => gamma-L-Glutamyl-L-2-aminobutyrate. ATP + L-Glutamate + (S)-2-Aminobutanoate <=> ADP + Orthophosphate + gamma-L-Glutamyl-L-2-aminobutyrate (R10993, EC 6.3.2.2). Catalysed by glutamate---cysteine ligase catalytic subunit: GCLC (134513495); glutamate---cysteine ligase regulatory subunit: GCLM (134519206).
  gamma-L-Glutamyl-L-2-aminobutyrate => Ophthalmate. ATP + gamma-L-Glutamyl-L-2-aminobutyrate + Glycine <=> ADP + Orthophosphate + Ophthalmate (R10994, EC 6.3.2.3). Catalysed by glutathione synthase: GSS (134522448).
  2-Oxobutanoate <=> (S)-2-Aminobutanoate. L-Alanine + 2-Oxobutanoate <=> Pyruvate + (S)-2-Aminobutanoate (R10992, EC 2.6.1.44). Catalysed by alanine-glyoxylate transaminase / (R)-3-amino-2-methylpropionate-pyruvate transaminase: AGXT2 (134508355).
  L-Cysteine <=> Pyruvate. L-Cysteine + H2O <=> Hydrogen sulfide + Pyruvate + Ammonia (R00782, EC 4.4.1.1, 4.4.1.13). Catalysed by kynurenine---oxoglutarate transaminase / cysteine-S-conjugate beta-lyase / glutamine---phenylpyruvate transaminase: KYAT3; cystathionine gamma-lyase: CTH.
  L-Cysteine => 3-Sulfino-L-alanine. L-Cysteine + Oxygen <=> 3-Sulfino-L-alanine (R00893, EC 1.13.11.20). Catalysed by cysteine dioxygenase: CDO1 (134508472).
  3-Sulfino-L-alanine => 3-Sulfinylpyruvate. 3-Sulfino-L-alanine + 2-Oxoglutarate <=> 3-Sulfinylpyruvate + L-Glutamate (R02619, EC 2.6.1.1). Catalysed by aspartate aminotransferase, cytoplasmic: GOT1 (134517736); aspartate aminotransferase, mitochondrial: GOT2 (134515303).
  L-Cysteine <=> Mercaptopyruvate. L-Cysteine + 2-Oxoglutarate <=> Mercaptopyruvate + L-Glutamate (R00895, EC 2.6.1.3). Catalysed by cysteine transaminase: CISD1 (134517697).
  Mercaptopyruvate => 3-Mercaptolactate. 3-Mercaptolactate + NAD+ <=> Mercaptopyruvate + NADH + H+ (R03104, EC 1.1.1.27). Catalysed by L-lactate dehydrogenase: LDHA (134514062), LDHB (134526087).
  Mercaptopyruvate => Pyruvate. Mercaptopyruvate + Thioredoxin <=> Hydrogen sulfide + Pyruvate + Thioredoxin disulfide (R03105, EC 2.8.1.2). Catalysed by thiosulfate/3-mercaptopyruvate sulfurtransferase: TST (134509458), MPST (134509468).
  L-Cysteine <=> Mercaptopyruvate. L-Cysteine + 2-Oxoglutarate <=> Mercaptopyruvate + Glutamate (R00896, EC 2.6.1.1). Catalysed by aspartate aminotransferase, cytoplasmic: GOT1; aspartate aminotransferase, mitochondrial: GOT2.
  L-Cysteate <=> 3-Sulfopyruvate. L-Cysteate + 2-Oxoglutarate <=> 3-Sulfopyruvate + L-Glutamate (R02433, EC 2.6.1.1). Catalysed by aspartate aminotransferase, cytoplasmic: GOT1; aspartate aminotransferase, mitochondrial: GOT2.
  L-Cystine => Thiocysteine. L-Cystine + H2O <=> Pyruvate + Ammonia + Thiocysteine (R02408, EC 4.4.1.1, 4.4.1.13). Catalysed by kynurenine---oxoglutarate transaminase / cysteine-S-conjugate beta-lyase / glutamine---phenylpyruvate transaminase: KYAT3; cystathionine gamma-lyase: CTH.
  L-Serine => Dehydroalanine. L-Serine <=> Dehydroalanine + H2O (R00590, EC 4.3.1.17). Catalysed by L-serine/L-threonine ammonia-lyase: SDSL (134523067).
  O-Phospho-L-serine <=> 3-Phosphonooxypyruvate. O-Phospho-L-serine + 2-Oxoglutarate <=> 3-Phosphonooxypyruvate + L-Glutamate (R04173, EC 2.6.1.52). Catalysed by phosphoserine aminotransferase: PSAT1 (134508376).
  3-Phosphonooxypyruvate <=> 3-Phospho-D-glycerate. 3-Phospho-D-glycerate + NAD+ <=> 3-Phosphonooxypyruvate + NADH + H+ (R01513, EC 1.1.1.95). Catalysed by D-3-phosphoglycerate dehydrogenase / 2-oxoglutarate reductase: PHGDH (134520055).
  (2R)-3-Sulfolactate <=> 3-Sulfopyruvate. (2R)-3-Sulfolactate + NAD+ <=> 3-Sulfopyruvate + NADH + H+ (R07136, EC 1.1.1.37). Catalysed by malate dehydrogenase: MDH1 (134512715); malate dehydrogenase: MDH2 (134518694).

[Modules complete in this genome]
  Methionine salvage pathway (M00034)
